MapMan bin: Vesicle trafficking > regulation of membrane tethering and fusion > RAB-GTPase-activating protein (RAB-GAP)
Species: Ostreococcus lucimarinus
Database: MapMan bin assignment (Mercator4 X4, Ensembl Plants 39)
Identifier: 22.9.2
Parent bin: Vesicle trafficking > regulation of membrane tethering and fusion

Genes assigned to this bin (2):
- OSTLU_28778 (predicted protein)
- OSTLU_5426 (hypothetical protein)
